Organism: Coniophora puteana RWD-64-598 SS2. Proteins placed by automatic annotation (unreviewed entries).

Sub-pathway: acetoacetate from (S)-3-hydroxy-3-methylglutaryl-CoA
Step 1 of 1: hydroxymethylglutaryl-CoA lyase (EC 4.1.3.4). Genes: CONPUDRAFT_126456 (A0A5M3MLT7)
  (3S)-3-hydroxy-3-methylglutaryl-CoA = acetoacetate + acetyl-CoA [RHEA:24404]

Pathway: (S)-3-hydroxy-3-methylglutaryl-CoA degradation (metabolic intermediate metabolism) in Coniophora puteana RWD-64-598 SS2.
